One subsystem of EMBL GEMs Streptomyces thermolilacinus SPC6, a genome-scale metabolic model of Streptomyces thermolilacinus SPC6: 4 reactions and 4 genes.
The model file names no subsystems; reactions are grouped by the subsystem or pathway that their identifiers have in BiGG, VMH, KEGG or MetaCyc, so a group may be only a fragment of its pathway.

- H2O + Cellobiose => 2 D-Glucose in the cytosol. Beta-glucosidase (EC 3.2.1.74), encoded by WP_023588865.1 or WP_079147846.1.
- H2O + Alpha,alpha'-Trehalose 6-phosphate => D-Fructose + D-Glucose 6-phosphate in the cytosol. Beta-fructofuranosidase, encoded by WP_023590867.1.
- H2O + Maltose 6'-phosphate => D-Glucose 6-phosphate + D-Glucose in the cytosol. Maltose 6  phosphate glucosidase (EC 3.2.1.122), encoded by WP_023590867.1.
- H2O + Maltose => 2 D-Glucose in the cytosol. Alpha glucosidase (EC 3.2.1.20), encoded by WP_023589905.1.

Genes: WP_023588865.1, WP_079147846.1, WP_023590867.1, WP_023589905.1

Subsystem: Starch and sucrose metabolism